Disease: NEURODEVELOPMENTAL DISORDER WITH BRAIN ANOMALIES AND WITH OR WITHOUT VERTEBRAL OR CARDIAC ANOMALIES
Species: Mus musculus
Database: Rat Genome Database disease ontology annotations
Identifier: DOID:9002794
Synonyms: NEDBAVC
Parent terms: is a Neurodevelopmental Disorders; is a Multiple Abnormalities
Evidence codes: ISO sequence orthology

Genes annotated directly (1):
- Dhx37 (DEAH-box helicase 37): ISO from OMIM; ISO from ClinVar PMID:25741868
